Organism: Pseudidiomarina piscicola. Proteins placed by automatic annotation (unreviewed entries).

Other members. Genes: efp (PSI9734_02159, A0A6S6WQ17)

Pathway: polypeptide chain elongation (protein biosynthesis) in Pseudidiomarina piscicola.
